Organism: Mucilaginibacter robiniae. Proteins placed by automatic annotation (unreviewed entries).

Sub-pathway: L-alanine and anthranilate from L-kynurenine
Step 1 of 1: kynureninase (EC 3.7.1.3). Genes: kynU (HH214_20270, A0A7L5EAS9)
  3-hydroxy-L-kynurenine + H2O = 3-hydroxyanthranilate + L-alanine + H(+) [RHEA:25143]
  L-kynurenine + H2O = anthranilate + L-alanine + H(+) [RHEA:16813]

Pathway: L-kynurenine degradation (amino-acid degradation) in Mucilaginibacter robiniae.
